Organism: Homo sapiens
Evidence: text mining, prediction, high-throughput screens or automatic expansion of pathway diagrams; not curated as such by hand

Text-mined or predicted regulation:
- Transcription factors without a cited paper, each regulates transcription of [this gene product]: CEBPA, ETS1 [PAZAR, DoRothEA confidence D]; GABPA, TFAP2A, TFAP2C [ENCODE-proximal]

Target: NSA2
Identifier: O95478
Protein name: Ribosome biogenesis protein NSA2 homolog